Malonyl-CoA biosynthesis in Nitrosomonas mobilis

Class: Lipid metabolism. Proteins placed by automatic annotation (unreviewed entries).

Sub-pathway: malonyl-CoA from acetyl-CoA
Step 1 of 1: biotin carboxylase (EC 6.3.4.14). Genes: accC (NSMM_410080, A0A1G5SF62)
  N(6)-biotinyl-L-lysyl-[protein] + hydrogencarbonate + ATP = N(6)-carboxybiotinyl-L-lysyl-[protein] + ADP + phosphate + H(+) [RHEA:13501]
Step 1 of 1: acetyl-CoA carboxytransferase (EC 2.1.3.15). Genes: accA (NSMM_1080032, A0A1G5SAI3), accD (NSMM_340029, A0A1G5SD25)
  N(6)-carboxybiotinyl-L-lysyl-[protein] + acetyl-CoA = N(6)-biotinyl-L-lysyl-[protein] + malonyl-CoA [RHEA:54728]
